Tricarboxylic acid cycle in Leptothrix cholodnii SP-6

Class: Carbohydrate metabolism. Proteins placed by automatic annotation (unreviewed entries).

Sub-pathway: isocitrate from oxaloacetate
Step 1 of 2: citrate synthase (unknown stereospecificity) (EC 2.3.3.16); citrate (Si)-synthase (EC 2.3.3.1). Genes: Lcho_2701 (B1Y896)
  oxaloacetate + acetyl-CoA + H2O = citrate + CoA + H(+) [RHEA:16845]
Step 2 of 2: aconitate hydratase (EC 4.2.1.3); 2-methylisocitrate dehydratase (EC 4.2.1.99). Genes: Lcho_2711 (B1Y8A6)
  citrate = D-threo-isocitrate [RHEA:10336]
  (2S,3R)-3-hydroxybutane-1,2,3-tricarboxylate = 2-methyl-cis-aconitate + H2O [RHEA:17941]

Sub-pathway: succinate from succinyl-CoA (ligase route)
Step 1 of 1: succinate--CoA ligase (ADP-forming) (EC 6.2.1.5); succinate--CoA ligase (GDP-forming) (EC 6.2.1.4). Genes: sucD (Lcho_0494, B1XY00), sucC (Lcho_0495, B1XY01)
  succinate + ATP + CoA = succinyl-CoA + ADP + phosphate [RHEA:17661]
  GTP + succinate + CoA = succinyl-CoA + GDP + phosphate [RHEA:22120]

Sub-pathway: fumarate from succinate (eukaryal route)
Step 1 of 1: succinate dehydrogenase (EC 1.3.5.1). Genes: Lcho_2704 (B1Y899)
  a quinone + succinate = fumarate + a quinol [RHEA:40523]

Not placed at a step:
Other members. Genes: Lcho_2705 (B1Y8A0)
